Organism: Hyella patelloides LEGE 07179. Proteins placed by automatic annotation (unreviewed entries).

Sub-pathway: agmatine from L-arginine
Step 1 of 1: arginine decarboxylase (EC 4.1.1.19). Genes: speA (H1P_800016, A0A563W4D1)
  L-arginine + H(+) = agmatine + CO2 [RHEA:17641]

Pathway: agmatine biosynthesis (amine and polyamine biosynthesis) in Hyella patelloides LEGE 07179.
